Protein homeostasis > ubiquitin-proteasome system > ubiquitin-fold protein deconjugation > SUMO deconjugation > protease (ELS)
Triticum aestivum, MapMan bin assignment (PLAZA 5.0)

Identifier: 19.2.3.2.1
Parent bin: Protein homeostasis > ubiquitin-proteasome system > ubiquitin-fold protein deconjugation > SUMO deconjugation

Genes assigned to this bin (9):
LOC123040671, LOC123051603, LOC123061154, LOC123069775, LOC123078232, LOC123085970, LOC123091985, LOC123097505, LOC123187538
